Subunit: TRAF3
Organism: Homo sapiens

Predicted complexes listed under this subunit:
- ETV6, TRAF3, ETV7 [hu.MAP3]
- TNFRSF8, TRAF3, CEP57, CCDC112 [hu.MAP2]
- PRC1, LTBR, TRAF3, CCDC121, TCHP [hu.MAP3]
- TNFRSF8, NAA20, TRAF3, DPY19L1, CEP57 [hu.MAP2]
- SERPINE1, TNFRSF8, GMFB, NAA20, TRAF3, DPY19L1, CEP57, CMC2 [hu.MAP2]